One subsystem of Gut microbiome atlas model msp_0640, a genome-scale metabolic model of unclassified Oscillibacter (metagenomic species pangenome msp_0640): 15 reactions.
The model file names no subsystems; reactions are grouped by the subsystem or pathway that their identifiers have in BiGG, VMH, KEGG or MetaCyc, so a group may be only a fragment of its pathway.

1. 5-Aminolevulinate hydro-lyase(adding 5-aminolevulinate and, EC 4.2.1.24
   2 5-Aminolevulinate -> 2 H2O + H+ + Porphobilinogen  (cytosol)

2. Porphobilinogen ammonia-lyase (polymerizing), EC 2.5.1.61, 4.3.1.8
   H2O + 4 Porphobilinogen -> 4 NH3 + Hydroxymethylbilane  (cytosol)

3. Hydroxymethylbilane hydro-lyase(cyclizing), EC 4.2.1.75
   Hydroxymethylbilane <-> H2O + UroporphyrinogenIII  (cytosol)

4. S-Adenosyl-L-methionine:uroporphyrin-III C-methyltransferase, EC 2.1.1.107
   2 S-Adenosyl-L-methionine + UroporphyrinogenIII <-> 2 S-Adenosyl-homocysteine + 2 H+ + Precorrin 2  (cytosol)

5. S-Adenosyl-L-methionine:precorrin-4 C20-methyltransferase, EC 2.1.1.130
   S-Adenosyl-L-methionine + H+ + Precorrin 2 <-> S-Adenosyl-homocysteine + Precorrin 3A  (cytosol)

6. S-adenosyl-L-methionine:cobalt-factor-II C20-methyltransferase, EC 2.1.1.151
   S-Adenosyl-L-methionine + Cobalt-precorrin 2 <-> S-Adenosyl-homocysteine + Cobalt-factor III  (cytosol)

7. Protoporphyrin ferro-lyase, EC 4.99.1.1
   Protoporphyrin + Fe2+ -> Heme + 2 H+  (cytosol)

8. (S)-4-Amino-5-oxopentanoate 4,5-aminomutase, EC 5.4.3.8
   5-Aminolevulinate <-> L-Glutamate1-semialdehyde  (cytosol)

9. L-glutamate-semialdehyde: NADP+, EC 1.2.1.70
   NADPH + H+ + L-Glutamyl-tRNA-Glu <-> NADP + L-Glutamate1-semialdehyde + tRNA-Glu  (cytosol)

10. L-Glutamate:tRNA(Glu) ligase (AMP-forming), EC 6.1.1.17, 6.1.1.24
   ATP + L-Glutamate + H+ + tRNA-Glu -> PPi + AMP + L-Glutamyl-tRNA-Glu  (cytosol)

11. sirohydrochlorin cobalt-lyase, EC 4.99.1.3
   Cobalt-precorrin 2 -> 2 H+ + Co2+ + Sirohydrochlorin  (cytosol)

12. coproporphyrinogen-III:S-adenosyl-L-methionine, EC 1.3.99.22
   2 S-Adenosyl-L-methionine + CoproporphyrinogenIII <-> 2 CO2 + 2 L-Methionine + ProtoporphyrinogenIX + 2 5'-Deoxyadenosine  (cytosol)

13. cob(I)alamin adenosyltransferase, EC 2.5.1.17
   ATP + Cbl <-> Calomide + Triphosphate  (cytosol)

14. ATP:cob(I)yrinic acid-a,c-diamide Cobeta-adenosyltransferase, EC 2.5.1.17
   Triphosphate + Adenosyl cobyrinate diamide -> ATP + Cob(I)yrinate diamide  (cytosol)

15. ATP:cobinamide Cobeta-adenosyltransferase, EC 2.5.1.17
   Triphosphate + Adenosyl cobinamide -> ATP + Cobinamide  (cytosol)

Subsystem: Porphyrin and chlorophyll metabolism